Chlorocyclohexane and chlorobenzene degradation - Marivita sp. tig00000067
KEGG pathway matg00361
Organism: Marivita sp. tig00000067 (Prokaryotes > Bacteria > Alphaproteobacteria > Marivita)
The steps and any description are KEGG's general ones. This genome's genes are matched to them by orthology.
Class: Metabolism > Xenobiotics biodegradation and metabolism

Reactions
2,5-Dichloro-carboxymethylenebut-2-en-4-olide => 2,5-Dichloro-4-oxohex-2-enedioate. 2,5-Dichloro-carboxymethylenebut-2-en-4-olide + H2O <=> 2,5-Dichloro-4-oxohex-2-enedioate (R06835, EC 3.1.1.45). Catalysed by carboxymethylenebutenolidase: yghX (ACMVPR_13505).
Chloroacetic acid => Glycolate. Chloroacetic acid + H2O <=> Glycolate + Hydrochloric acid (R05287, EC 3.8.1.2, 3.8.1.3). Catalysed by 2-haloacid dehalogenase: ACMVPR_12245; haloacetate dehalogenase: ACMVPR_04725, ACMVPR_16615.
cis-2-Chloro-4-carboxymethylenebut-2-en-1,4-olide => 2-Chloromaleylacetate. cis-2-Chloro-4-carboxymethylenebut-2-en-1,4-olide + H2O <=> 2-Chloromaleylacetate (R05511, EC 3.1.1.45). Catalysed by carboxymethylenebutenolidase: yghX.
trans-4-Carboxymethylenebut-2-en-4-olide => 2-Maleylacetate. trans-4-Carboxymethylenebut-2-en-4-olide + H2O <=> 2-Maleylacetate (R06838, EC 3.1.1.45). Catalysed by carboxymethylenebutenolidase: yghX.
cis-4-Carboxymethylenebut-2-en-4-olide => 2-Maleylacetate. cis-4-Carboxymethylenebut-2-en-4-olide + H2O <=> 2-Maleylacetate (R03893, EC 3.1.1.45). Catalysed by carboxymethylenebutenolidase: yghX.
3-Chloro-cis,cis-muconate => Protoanemonin. 3-Chloro-cis,cis-muconate <=> Protoanemonin + Hydrochloric acid + CO2 (R05390, EC 5.5.1.1). Catalysed by muconate cycloisomerase: ACMVPR_15360.
Protoanemonin => cis-Acetylacrylate. Protoanemonin + H2O <=> cis-Acetylacrylate (R05510, EC 3.1.1.45). Catalysed by carboxymethylenebutenolidase: yghX.
4-Chlorocatechol => 5-Chloro-2-hydroxymuconic semialdehyde. 4-Chlorocatechol + Oxygen <=> 5-Chloro-2-hydroxymuconic semialdehyde (R05406, EC 1.13.11.2). Catalysed by catechol 2,3-dioxygenase: ACMVPR_12700, ACMVPR_14535, ACMVPR_15065.
2,3,5-Trichlorodienelactone => 2,3,5-Trichloromaleylacetate. 2,3,5-Trichlorodienelactone + H2O <=> 2,3,5-Trichloromaleylacetate (R09136, EC 3.1.1.45). Catalysed by carboxymethylenebutenolidase: yghX.
